Organism: Punica granatum
Source: MapMan bin assignment (PLAZA 5.0)

Genes assigned to this bin (1):
- PGR042G3595

MapMan bin: RNA biosynthesis > organelle machinery > RNA polymerase activities > plastid-encoded RNA polymerase (PEP) complex > essential co-factor components > component PAP9/FSD2
Identifier: 15.6.1.2.2.9
Parent bin: RNA biosynthesis > organelle machinery > RNA polymerase activities > plastid-encoded RNA polymerase (PEP) complex > essential co-factor components
